purine ribonucleosides degradation in Fistulifera solaris
Subsystem of phaeogem Fistulifera solaris, a genome-scale metabolic model of Fistulifera solaris. It holds 6 reactions and 21 genes.

1. adenosine deaminase
   adenosine + H2O + H+ -> inosine + ammonium  (cytosol)
   Genes: (FisN_18Hh096 and FisN_18Lh096) or (FisN_23Hu161 and FisN_8Lu387) or (FisN_4Hu313) or (FisN_25Lh028 and FisN_25Hh028) or (FisN_13Hh274 and FisN_13Lh274) or (FisN_39Hh008 and FisN_39Lh008) or (FisN_11Lh176 and FisN_11Hh176) or (FisN_37Hh032 and FisN_37Lh032) or (FisN_4Hh303) or (FisN_4Lh303)

2. purine-nucleoside phosphorylase
   inosine + phosphate <-> hypoxanthine + α-D-ribose-1-phosphate  (cytosol)
   Genes: FisN_20Lh119 and FisN_20Hh119

3. purine-nucleoside phosphorylase
   adenosine + phosphate <-> adenine + α-D-ribose-1-phosphate  (cytosol)
   Genes: FisN_20Lh119 and FisN_20Hh119

4. phosphoglucomutase / phosphopentomutase
   α-D-ribose-1-phosphate <-> D-ribose 5-phosphate  (cytosol)
   Genes: FisN_21Lh270 and FisN_21Hh270

5. purine-nucleoside phosphorylase
   guanosine + phosphate <-> guanine + α-D-ribose-1-phosphate  (cytosol)
   Genes: FisN_20Lh119 and FisN_20Hh119

6. purine-nucleoside phosphorylase
   xanthosine + phosphate <-> xanthine + α-D-ribose-1-phosphate  (cytosol)
   Genes: FisN_20Lh119 and FisN_20Hh119